Lipoprotein biosynthesis (N-acyl transfer) in Aequoribacter fuscus

Class: Protein modification. Proteins placed by automatic annotation (unreviewed entries).

Member: apolipoprotein N-acyltransferase (EC 2.3.1.269). Genes: lnt (IMCC3088_2621, F3L4M0)
  N-terminal S-1,2-diacyl-sn-glyceryl-L-cysteinyl-[lipoprotein] + a glycerophospholipid = N-acyl-S-1,2-diacyl-sn-glyceryl-L-cysteinyl-[lipoprotein] + a 2-acyl-sn-glycero-3-phospholipid + H(+) [RHEA:48228]
